One subsystem of Path2Models BMID000000140327, a genome-scale metabolic model of Acyrthosiphon pisum: 8 reactions and 11 genes.
The model assigns no subsystems; reactions are grouped by the KEGG pathway of their KEGG reaction, so a group may be only a fragment of its pathway. Arrows are two-way because the pipeline did not curate directions.

- 2 H(+) + 3 H2O + 3 NADP(+) + hydrogen selenide ⇌ 5 H(+) + selenous acid + 3 NADPH in the intracellular. Hydrogen selenide:NADP+ oxidoreductase (EC 1.8.1.2, 1.8.1.9), encoded by Trxr1.
- H2O + ATP + hydrogen selenide ⇌ H(+) + selenophosphate + AMP + phosphate in the intracellular. ATP:selenide, water phosphotransferase (EC 2.7.9.3), encoded by Sps1.
- selenophosphate + H2O + O-Phosphoseryl-tRNA(Sec) ⇌ 2 phosphate + L-selenocysteinyl-tRNA(Sec) in the intracellular. selenophosphate:O-phospho-L-seryl-tRNA(Sec) selenium transferase (EC 2.9.1.2), encoded by SecS.
- Se-methyl-L-selenocysteine zwitterion + 4-methylthio-2-oxobutanoate ⇌ Methylselenopyruvate + L-methionine zwitterion in the intracellular. L-methionine:methylselenopyruvate aminotransferase (EC 2.6.1.-), encoded by Kyat or LOC100164839.
- NH4(+) + 2-oxobutanoate + methylselenol ⇌ L-selenomethionine + H2O in the intracellular. Selenomethionine methanethiol-lyase (deaminating) (EC 4.4.1.1, 4.4.1.11), encoded by Cth.
- diphosphate(3-) + AMP + Sem-tRNA(Met) ⇌ L-selenomethionine + ATP + tRNA(Met) in the intracellular. Selenomethionine:tRNAMet ligase (AMP-forming) (EC 6.1.1.10), encoded by MetRS-m or MetRS.
- 2 H(+) + selenic acid + ATP ⇌ 2 H(+) + diphosphate(3-) + adenosine 5'-phosphoselenate in the intracellular. ATP:selenate adenylyltransferase (EC 2.7.7.4), encoded by LOC100168550 or 100168716 or LOC100571805.
- 2 H2O + 2 NADP(+) + methylselenol ⇌ 2 H(+) + Methylselenic acid + 2 NADPH in the intracellular. methaneselenol:NADP+ oxidoreductase (EC 1.8.1.9), encoded by Trxr1.

Genes: Trxr1, Sps1, MetRS-m, MetRS, Kyat, LOC100164839, SecS, Cth, LOC100168550, 100168716, LOC100571805

Subsystem: Selenocompound metabolism